UMP biosynthesis via de novo pathway in Vibrio ichthyoenteri ATCC 700023

Class: Pyrimidine metabolism. Proteins placed by automatic annotation (unreviewed entries).

Sub-pathway: (S)-dihydroorotate from bicarbonate
Step 1 of 3: carbamoyl-phosphate synthase (glutamine-hydrolyzing) (EC 6.3.5.5); glutaminase (EC 3.5.1.2). Genes: carA (VII00023_13692, F9RWV2)
  hydrogencarbonate + L-glutamine + 2 ATP + H2O = carbamoyl phosphate + L-glutamate + 2 ADP + phosphate + 2 H(+) [RHEA:18633]
  L-glutamine + H2O = L-glutamate + NH4(+) [RHEA:15889]
Step 1 of 3: carbamoyl-phosphate synthase (glutamine-hydrolyzing) (EC 6.3.5.5); carbamoyl-phosphate synthase (ammonia) (EC 6.3.4.16). Genes: carB (VII00023_13697, F9RWV3)
  hydrogencarbonate + L-glutamine + 2 ATP + H2O = carbamoyl phosphate + L-glutamate + 2 ADP + phosphate + 2 H(+) [RHEA:18633]
  hydrogencarbonate + NH4(+) + 2 ATP = carbamoyl phosphate + 2 ADP + phosphate + 2 H(+) [RHEA:18029]
Step 2 of 3: aspartate carbamoyltransferase (EC 2.1.3.2). Genes: pyrB (VII00023_17121, F9S1L9)
  carbamoyl phosphate + L-aspartate = N-carbamoyl-L-aspartate + phosphate + H(+) [RHEA:20013]
Step 3 of 3: dihydroorotase (EC 3.5.2.3). Genes: pyrC (VII00023_05282, F9S125)
  (S)-dihydroorotate + H2O = N-carbamoyl-L-aspartate + H(+) [RHEA:24296]

Sub-pathway: orotate from (S)-dihydroorotate (quinone route)
Step 1 of 1: dihydroorotate dehydrogenase (quinone) (EC 1.3.5.2). Genes: pyrD (VII00023_10264, F9S2G4)
  (S)-dihydroorotate + a quinone = orotate + a quinol [RHEA:30187]

Sub-pathway: UMP from orotate
Step 1 of 2: orotate phosphoribosyltransferase (EC 2.4.2.10). Genes: pyrE (VII00023_01010, F9S4J8)
  orotidine 5'-phosphate + diphosphate = orotate + 5-phospho-alpha-D-ribose 1-diphosphate [RHEA:10380]
Step 2 of 2: orotidine-5'-phosphate decarboxylase (EC 4.1.1.23). Genes: pyrF (VII00023_06797, F9RZD2)
  orotidine 5'-phosphate + H(+) = UMP + CO2 [RHEA:11596]
